One subsystem of AGORA2 Desulfomicrobium orale DSM 12838, a genome-scale metabolic model of Desulfomicrobium orale DSM 12838, version 2.01: 17 reactions and 11 genes.

1. alkaline phosphatase (Dihydroneopterin), EC 3.1.3.1
   7,8-dihydroneopterin 3-triphosphate(4-) + 3 Water → Dihydroneopterin + 2 proton + 3 hydrogenphosphate  (cytosol)
   Genes: AXF15_RS09890
   MetaNetX MNXR603

2. dihydropteroate synthase, EC 2.5.1.15
   2-Amino-4-hydroxy-6-hydroxymethyl-7,8-dihydropteridine + 4-Aminobenzoate → Dihydropteroate + Water  (cytosol)
   Genes: AXF15_RS02120
   MetaNetX MNXR1587

3. dihydrofolate synthase, EC 6.3.2.12
   ATP + Dihydropteroate + L-glutamate → ADP + 7,8-Dihydrofolate + proton + hydrogenphosphate  (cytosol)
   Genes: AXF15_RS12960 and AXF15_RS12960
   MetaNetX MNXR32670

4. tetrahydrofolate NADP oxidoreductase, reversed, EC 1.5.1.3
   Folate + proton + 2 Nicotinamide adenine dinucleotide phosphate - reduced → 2 Nicotinamide adenine dinucleotide phosphate + 5,6,7,8-Tetrahydrofolate  (cytosol)
   MetaNetX MNXR14707

5. TetrahydrofolateL-glutamate gamma-ligase (ADP-forming), EC 6.3.2.17
   ATP + L-glutamate + 5,6,7,8-Tetrahydrofolate → ADP + proton + hydrogenphosphate + Tetrahydrofolyl-[Glu](2)  (cytosol)
   Genes: AXF15_RS12960 and AXF15_RS12960
   MetaNetX MNXR82872

6. Formate-Tetrahydrofolate Ligase, EC 6.3.2.17
   ATP + Formate + 5,6,7,8-Tetrahydrofolate → 10-Formyltetrahydrofolate + ADP + hydrogenphosphate  (cytosol)
   Genes: AXF15_RS04730
   MetaNetX MNXR2319

7. Folylpolyglutamate Synthetase (10Fthf), EC 6.3.2.17
   10-Formyltetrahydrofolate + ATP + 4 L-glutamate → 10-formyltetrahydrofolate-[Glu](5) + ADP + 3 Water + proton + hydrogenphosphate  (cytosol)
   Genes: AXF15_RS12960 and AXF15_RS12960
   MetaNetX MNXR81305

8. Methenyltetrahydrofolate Cyclohydrolase, EC 3.5.4.9
   Water + 5,10-Methenyltetrahydrofolate ⇌ 10-Formyltetrahydrofolate + proton  (cytosol)
   Genes: AXF15_RS04730 or ((AXF15_RS04725 or AXF15_RS03560) and (AXF15_RS04725 or AXF15_RS03560))
   Rhea 23703; KEGG R01655; MetaNetX MNXR101748

9. 5-Formethyltetrahydrofolate Cyclo-Ligase, EC 6.3.3.2
   5-formyltetrahydrofolate(2-) + ATP → ADP + 5,10-Methenyltetrahydrofolate + hydrogenphosphate  (cytosol)
   Genes: AXF15_RS04485
   Rhea 10491; KEGG R02301; MetaNetX MNXR99668

10. Methylenetetrahydrofolate Dehydrogenase (NADP), EC 1.5.1.5
   5,10-Methylenetetrahydrofolate + Nicotinamide adenine dinucleotide phosphate ⇌ 5,10-Methenyltetrahydrofolate + Nicotinamide adenine dinucleotide phosphate - reduced  (cytosol)
   Genes: (AXF15_RS03560 or AXF15_RS04725) and (AXF15_RS04725 or AXF15_RS03560)
   Rhea 22815; KEGG R01220; MetaNetX MNXR101749

11. 2-amino-4-hydroxy-6-hydroxymethyldihydropteridine diphosphokinase, EC 2.7.6.3
   2-Amino-4-hydroxy-6-hydroxymethyl-7,8-dihydropteridine + ATP → 2-Amino-4-hydroxy-6-hydroxymethyl-7,8-dihydropteridine diphosphate + AMP + proton  (cytosol)
   Genes: AXF15_RS00205
   MetaNetX MNXR55638

12. dihydropteroate synthase, EC 2.5.1.15
   2-Amino-4-hydroxy-6-hydroxymethyl-7,8-dihydropteridine diphosphate + 4-Aminobenzoate → Dihydropteroate + Diphosphate  (cytosol)
   Genes: AXF15_RS02120
   MetaNetX MNXR69004

13. methylenetetrahydrofolate reductase NADPH2, EC 1.5.1.20
   5-Methyltetrahydrofolate + Nicotinamide adenine dinucleotide phosphate ⇌ 2 proton + 5,10-Methylenetetrahydrofolate + Nicotinamide adenine dinucleotide phosphate - reduced  (cytosol)
   Genes: AXF15_RS11925
   MetaNetX MNXR3645

14. GTP 7, 8-8, 9-Dihydrolase, EC 3.5.4.16
   GTP + Water → Formamidopyrimidine nucleoside triphosphate  (cytosol)
   Genes: AXF15_RS01445 or AXF15_RS04685
   MetaNetX MNXR2834

15. Formamidopyrimidine Nucleoside Triphosphate 7, 8-8, 9-Dihydrolase, EC 3.5.4.16
   Formamidopyrimidine nucleoside triphosphate + Water → 2,5-Diaminopyrimidine nucleoside triphosphate + Formate + proton  (cytosol)
   Genes: AXF15_RS01445 or AXF15_RS04685
   MetaNetX MNXR85297

16. GTP 7, 8-8, 9-Dihydrolase, EC 3.5.4.16
   2,5-Diaminopyrimidine nucleoside triphosphate → 2,5-Diamino-6-(5-triphosphoryl-3,4-trihydroxy-2-oxopentyl)- amino-4-oxopyrimidine  (cytosol)
   Genes: AXF15_RS04685 or AXF15_RS01445
   MetaNetX MNXR74388

17. 2-Amino-4-Hydroxy-6- (Erythro-1, 2, 3-Trihydroxypropyl) Dihydropteridine Triphosphate 7, 8-8, 9-Dihydrolase, EC 3.5.4.16
   7,8-dihydroneopterin 3-triphosphate(4-) + Water → 2,5-Diamino-6-(5-triphosphoryl-3,4-trihydroxy-2-oxopentyl)- amino-4-oxopyrimidine  (cytosol)
   Genes: AXF15_RS04685 or AXF15_RS01445
   MetaNetX MNXR74304

Subsystem: Folate metabolism